Isopentenyl diphosphate biosynthesis via DXP pathway in Methylobacterium aquaticum

Class: Isoprenoid biosynthesis. Proteins placed by automatic annotation (unreviewed entries).

Sub-pathway: isopentenyl diphosphate from 1-deoxy-D-xylulose 5-phosphate
Step 1 of 6: 1-deoxy-D-xylulose-5-phosphate reductoisomerase (EC 1.1.1.267). Genes: dxr (Maq22A_c20365, A0A0C6FJ65), dxr (VP06_12780, A0A0J6SP12)
  2-C-methyl-D-erythritol 4-phosphate + NADP(+) = 1-deoxy-D-xylulose 5-phosphate + NADPH + H(+) [RHEA:13717]
Step 3 of 6: 4-(cytidine 5'-diphospho)-2-C-methyl-D-erythritol kinase (EC 2.7.1.148). Genes: ispE (Maq22A_1p34295, A0A0C6G091), ispE (VP06_01870, A0A0J6VNQ8)
  4-CDP-2-C-methyl-D-erythritol + ATP = 4-CDP-2-C-methyl-D-erythritol 2-phosphate + ADP + H(+) [RHEA:18437]
Step 4 of 6: 2-C-methyl-D-erythritol 2,4-cyclodiphosphate synthase (EC 4.6.1.12); 2-C-methyl-D-erythritol 4-phosphate cytidylyltransferase (EC 2.7.7.60). Genes: ispF (Maq22A_c17520, A0A0C6FN00), ispDF (VP06_00330, A0A0J6T8M7)
  4-CDP-2-C-methyl-D-erythritol 2-phosphate = 2-C-methyl-D-erythritol 2,4-cyclic diphosphate + CMP [RHEA:23864]
  2-C-methyl-D-erythritol 4-phosphate + CTP + H(+) = 4-CDP-2-C-methyl-D-erythritol + diphosphate [RHEA:13429]
Step 5 of 6: (E)-4-hydroxy-3-methylbut-2-enyl-diphosphate synthase (flavodoxin) (EC 1.17.7.3). Genes: gcpE (Maq22A_c20290, A0A0C6FET5), ispG (VP06_30355, A0A0J6S1M9)
  (2E)-4-hydroxy-3-methylbut-2-enyl diphosphate + oxidized [flavodoxin] + H2O + 2 H(+) = 2-C-methyl-D-erythritol 2,4-cyclic diphosphate + reduced [flavodoxin] [RHEA:43604]
Step 6 of 6: 4-hydroxy-3-methylbut-2-enyl diphosphate reductase (EC 1.17.7.4). Genes: ispH (VP06_31495, A0A0J6RWG0)
  isopentenyl diphosphate + 2 oxidized [2Fe-2S]-[ferredoxin] + H2O = (2E)-4-hydroxy-3-methylbut-2-enyl diphosphate + 2 reduced [2Fe-2S]-[ferredoxin] + 2 H(+) [RHEA:24488]
  dimethylallyl diphosphate + 2 oxidized [2Fe-2S]-[ferredoxin] + H2O = (2E)-4-hydroxy-3-methylbut-2-enyl diphosphate + 2 reduced [2Fe-2S]-[ferredoxin] + 2 H(+) [RHEA:24825]
Step 6 of 6: 4-hydroxy-3-methylbut-2-enyl diphosphate reductase (EC 1.17.7.4). Genes: lytB (Maq22A_c18690, A0A0C6FIF5), lytB (Maq22A_1p30275, A0A0C6FIS8), ispH (VP06_25440, A0A0J6S682)
  dimethylallyl diphosphate + 2 oxidized [2Fe-2S]-[ferredoxin] + H2O = (2E)-4-hydroxy-3-methylbut-2-enyl diphosphate + 2 reduced [2Fe-2S]-[ferredoxin] + 2 H(+) [RHEA:24825]
  isopentenyl diphosphate + 2 oxidized [2Fe-2S]-[ferredoxin] + H2O = (2E)-4-hydroxy-3-methylbut-2-enyl diphosphate + 2 reduced [2Fe-2S]-[ferredoxin] + 2 H(+) [RHEA:24488]
